Organism: Oryza brachyantha
Source: MapMan bin assignment (PLAZA 5.0)

Genes assigned to this bin (1):
- LOC102710602 (zinc finger CCCH domain-containing protein 45)

MapMan bin: RNA processing > RNA 3'-end processing > mRNA polyadenylation > Cleavage and Polyadenylation Specificity Factor (CPSF) complex > component CPSF30/Yth1
Identifier: 16.3.1.2.5
Parent bin: RNA processing > RNA 3'-end processing > mRNA polyadenylation > Cleavage and Polyadenylation Specificity Factor (CPSF) complex
